Phospholipid metabolism in Lactobacillus hamsteri DSM 5661 = JCM 6256

Class: Lipid metabolism. Proteins placed by automatic annotation (unreviewed entries).

Member: acyl phosphate:glycerol-3-phosphate acyltransferase (EC 2.3.1.275). Genes: plsY (FC39_GL001030, A0A0R1YAP6), plsY (FC39_GL001013, A0A0R1YFZ1)
  an acyl phosphate + sn-glycerol 3-phosphate = a 1-acyl-sn-glycero-3-phosphate + phosphate [RHEA:34075]
Member: phosphate acyltransferase (EC 2.3.1.274). Genes: plsX (FC39_GL001069, A0A0R1YG35)
  a fatty acyl-[ACP] + phosphate = an acyl phosphate + holo-[ACP] [RHEA:42292]
